MYBPHL
Organism: Homo sapiens

Predicted complexes listed under this subunit:
- MYBPHL, PLEKHA6 [hu.MAP, hu.MAP2, hu.MAP3]